A KEGG organism pathway
Organism: Haloquadratum walsbyi C23 (Prokaryotes > Archaea > Methanobacteriota > Haloquadratum)
Genes are placed on KEGG's reference pathway by orthology. The organism may not use every step.

Reactions
* L-Tyrosine <=> 3-(4-Hydroxyphenyl)pyruvate. L-Tyrosine + 2-Oxoglutarate <=> 3-(4-Hydroxyphenyl)pyruvate + L-Glutamate (R00734, EC 2.6.1.1, 2.6.1.9). Catalysed by aspartate aminotransferase: aspC2 (Hqrw_1746), aspC4 (Hqrw_2955), aspC1 (Hqrw_1265); histidinol-phosphate aminotransferase: hisC (Hqrw_3888).
* Succinate semialdehyde => Succinate. Succinate semialdehyde + NAD+ + H2O <=> Succinate + NADH + H+ (R00713, EC 1.2.1.16). Catalysed by succinate-semialdehyde dehydrogenase / glutarate-semialdehyde dehydrogenase: gabD (Hqrw_1494).
* Succinate semialdehyde => Succinate. Succinate semialdehyde + NADP+ + H2O <=> Succinate + NADPH + H+ (R00714, EC 1.2.1.16, 1.2.1.79). Catalysed by succinate-semialdehyde dehydrogenase / glutarate-semialdehyde dehydrogenase: gabD.

Name of this pathway: Tyrosine metabolism - Haloquadratum walsbyi C23
KEGG pathway hwc00350
Class: Metabolism > Amino acid metabolism
